Predicted complex DAPK1-UBE3B
Organism: Homo sapiens
Complex Portal accession: CPX-22367

Components:
DAPK1 (Death-associated protein kinase 1, UniProt P53355)
UBE3B (Ubiquitin-protein ligase E3B, UniProt Q7Z3V4)

hu.MAP: huMAP3_14231.1
Evidence: machine learning method evidence used in automatic assertion (ECO:0008004)